# Folate biosynthesis - Fusarium pseudograminearum
KEGG pathway fpu00790
Organism: Fusarium pseudograminearum (Eukaryotes > Fungi > Ascomycetes > Sordariomycetes)
The steps and any description are KEGG's general ones. This genome's genes are matched to them by orthology.
Class: Metabolism > Metabolism of cofactors and vitamins

Tetrahydrofolate biosynthesis, GTP => THF (module M00126, partly present)
1. GTP => Formamidopyrimidine nucleoside triphosphate. GTP + H2O <=> Formamidopyrimidine nucleoside triphosphate (R00428, EC 3.5.4.16). Catalysed by GTP cyclohydrolase IA: FPSE_05804.
2. Formamidopyrimidine nucleoside triphosphate => 2,5-Diaminopyrimidine nucleoside triphosphate. Formamidopyrimidine nucleoside triphosphate + H2O <=> 2,5-Diaminopyrimidine nucleoside triphosphate + Formate (R05046, EC 3.5.4.16). Catalysed by GTP cyclohydrolase IA: FPSE_05804.
3. 2,5-Diaminopyrimidine nucleoside triphosphate <=> 2,5-Diamino-6-(5'-triphosphoryl-3',4'-trihydroxy-2'-oxopentyl)-amino-4-oxopyrimidine (R05048, EC 3.5.4.16). Catalysed by GTP cyclohydrolase IA: FPSE_05804.
4. 2,5-Diamino-6-(5'-triphosphoryl-3',4'-trihydroxy-2'-oxopentyl)-amino-4-oxopyrimidine => 7,8-Dihydroneopterin 3'-triphosphate. 7,8-Dihydroneopterin 3'-triphosphate + H2O <=> 2,5-Diamino-6-(5'-triphosphoryl-3',4'-trihydroxy-2'-oxopentyl)-amino-4-oxopyrimidine (R04639, EC 3.5.4.16). Catalysed by GTP cyclohydrolase IA: FPSE_05804.
5. 7,8-Dihydroneopterin 3'-triphosphate => Dihydroneopterin phosphate. Reaction R04638. No gene is listed for this step.
6. Dihydroneopterin phosphate => 7,8-Dihydroneopterin. Reaction R04621. No gene is listed for this step.
Alternative to steps 5-6: 7,8-Dihydroneopterin 3'-triphosphate => 7,8-Dihydroneopterin. 7,8-Dihydroneopterin 3'-triphosphate + 3 H2O <=> 7,8-Dihydroneopterin + 3 Orthophosphate (R04620, EC 3.1.3.1). Catalysed by alkaline phosphatase: FPSE_00171; alkaline phosphatase D: FPSE_00872, FPSE_01641.
7. 7,8-Dihydroneopterin => 6-(Hydroxymethyl)-7,8-dihydropterin. Reaction R03504. No gene is listed for this step.
8. 6-(Hydroxymethyl)-7,8-dihydropterin => 6-Hydroxymethyl-7,8-dihydropterin diphosphate. ATP + 6-(Hydroxymethyl)-7,8-dihydropterin <=> AMP + 6-Hydroxymethyl-7,8-dihydropterin diphosphate (R03503, EC 2.7.6.3). Catalysed by 2-amino-4-hydroxy-6-hydroxymethyldihydropteridine diphosphokinase / dihydropteroate synthase: FPSE_04316.
9. From the product of step 7: 6-(Hydroxymethyl)-7,8-dihydropterin => Dihydropteroate. 6-(Hydroxymethyl)-7,8-dihydropterin + 4-Aminobenzoate <=> Dihydropteroate + H2O (R03066, EC 2.5.1.15). Catalysed by 2-amino-4-hydroxy-6-hydroxymethyldihydropteridine diphosphokinase / dihydropteroate synthase: FPSE_04316.
10. From the product of step 8: 6-Hydroxymethyl-7,8-dihydropterin diphosphate => Dihydropteroate. 6-Hydroxymethyl-7,8-dihydropterin diphosphate + 4-Aminobenzoate <=> Diphosphate + Dihydropteroate (R03067, EC 2.5.1.15). Catalysed by 2-amino-4-hydroxy-6-hydroxymethyldihydropteridine diphosphokinase / dihydropteroate synthase: FPSE_04316.
11. Dihydropteroate => Dihydrofolate. ATP + Dihydropteroate + L-Glutamate <=> ADP + Orthophosphate + Dihydrofolate (R02237, EC 6.3.2.12, 6.3.2.17). Catalysed by folylpolyglutamate synthase: FPSE_00657, FPSE_00658, FPSE_08102; dihydrofolate synthase: FPSE_01190.
12. Dihydrofolate <=> Tetrahydrofolate. Tetrahydrofolate + NAD+ <=> Dihydrofolate + NADH + H+ (R00936, EC 1.5.1.3). Catalysed by dihydrofolate reductase: FPSE_03170. Alternatively: Tetrahydrofolate + NADP+ <=> Dihydrofolate + NADPH + H+ (R00939, EC 1.5.1.3). Catalysed by dihydrofolate reductase: FPSE_03170.

Molybdenum cofactor biosynthesis, GTP => molybdenum cofactor (module M00880, partly present)
1. GTP => (8S)-3',8-Cyclo-7,8-dihydroguanosine 5'-triphosphate. GTP + S-Adenosyl-L-methionine + Reduced acceptor <=> (8S)-3',8-Cyclo-7,8-dihydroguanosine 5'-triphosphate + 5'-Deoxyadenosine + L-Methionine + Acceptor (R09394, EC 4.1.99.22). Catalysed by GTP 3',8-cyclase: FPSE_11760.
2. (8S)-3',8-Cyclo-7,8-dihydroguanosine 5'-triphosphate => Precursor Z. Reaction R11372. No gene is listed for this step.
3. Precursor Z => Molybdopterin. Precursor Z + 2 Thiocarboxy-[sulfur-carrier protein] <=> Molybdopterin + 2 Sulfur-carrier protein (R09395, EC 2.8.1.12). Catalysed by molybdopterin synthase catalytic subunit: FPSE_06462.
4. Molybdopterin => Adenylated molybdopterin. ATP + Molybdopterin <=> Diphosphate + Adenylated molybdopterin (R09726, EC 2.7.7.75). Catalysed by gephyrin: FPSE_07193.
5. Adenylated molybdopterin => Molybdoenzyme molybdenum cofactor. Adenylated molybdopterin + Molybdate <=> Molybdoenzyme molybdenum cofactor + AMP + H2O (R09735, EC 2.10.1.1). Catalysed by gephyrin: FPSE_07193.

Further reactions
GTP => 2,5-Diamino-6-(5-phospho-D-ribosylamino)pyrimidin-4(3H)-one. GTP + 4 H2O <=> Formate + 2,5-Diamino-6-(5-phospho-D-ribosylamino)pyrimidin-4(3H)-one + 2 Orthophosphate (R00425, EC 3.5.4.25). Catalysed by GTP cyclohydrolase II: FPSE_08290.
Dihydrofolate <=> Folate. Dihydrofolate + NAD+ <=> Folate + NADH + H+ (R02235, EC 1.5.1.3). Catalysed by dihydrofolate reductase: FPSE_03170.
Folate => Tetrahydrofolate. Tetrahydrofolate + 2 NAD+ <=> Folate + 2 NADH + 2 H+ (R00937, EC 1.5.1.3). Catalysed by dihydrofolate reductase: FPSE_03170.
Tetrahydrofolate <=> THF-L-glutamate. ATP + Tetrahydrofolate + L-Glutamate <=> ADP + Orthophosphate + THF-L-glutamate (R00942, EC 6.3.2.17). Catalysed by folylpolyglutamate synthase: FPSE_00657, FPSE_00658, FPSE_08102.
Folate => Tetrahydrofolate. Tetrahydrofolate + 2 NADP+ <=> Folate + 2 NADPH + 2 H+ (R00940, EC 1.5.1.3). Catalysed by dihydrofolate reductase: FPSE_03170.
Dihydrofolate <=> Folate. Dihydrofolate + NADP+ <=> Folate + NADPH + H+ (R02236, EC 1.5.1.3). Catalysed by dihydrofolate reductase: FPSE_03170.
4a-Hydroxytetrahydrobiopterin => Dihydrobiopterin. 4a-Hydroxytetrahydrobiopterin <=> Dihydrobiopterin + H2O (R04734, EC 4.2.1.96). Catalysed by 4a-hydroxytetrahydrobiopterin dehydratase: FPSE_10347.
7,8-Dihydrobiopterin => Tetrahydrobiopterin. Tetrahydrobiopterin + NADP+ <=> 7,8-Dihydrobiopterin + NADPH + H+ (R11765, EC 1.5.1.3). Catalysed by dihydrofolate reductase: FPSE_03170.
Molybdoenzyme molybdenum cofactor => Thio-molybdenum cofactor. Molybdoenzyme molybdenum cofactor + L-Cysteine + Reduced acceptor + H+ <=> Thio-molybdenum cofactor + L-Alanine + H2O + Acceptor (R11583, EC 2.8.1.9). Catalysed by molybdenum cofactor sulfurtransferase: FPSE_03133, FPSE_09064.
Chorismate => 4-Amino-4-deoxychorismate. Chorismate + L-Glutamine <=> 4-Amino-4-deoxychorismate + L-Glutamate (R01716, EC 2.6.1.85). Catalysed by para-aminobenzoate synthetase: FPSE_07298.
4-Amino-4-deoxychorismate => 4-Aminobenzoate. 4-Amino-4-deoxychorismate <=> 4-Aminobenzoate + Pyruvate (R05553, EC 4.1.3.38). Catalysed by 4-amino-4-deoxychorismate lyase: FPSE_03102, FPSE_12366.
THF-polyglutamate <=> THF-polyglutamate. ATP + THF-polyglutamate(n) + L-Glutamate <=> ADP + Orthophosphate + THF-polyglutamate(n+1) (R04241, EC 6.3.2.17). Catalysed by folylpolyglutamate synthase: FPSE_00657, FPSE_00658, FPSE_08102.
